Myo-inositol degradation into D-glucuronate in Neotoma lepida

Class: Polyol metabolism. Proteins placed by automatic annotation (unreviewed entries).

Sub-pathway: D-glucuronate from myo-inositol
Step 1 of 1: inositol oxygenase (EC 1.13.99.1). Genes: A6R68_12350 (A0A1A6H619)
  myo-inositol + O2 = D-glucuronate + H2O + H(+) [RHEA:23696]
